UDP-alpha-D-glucuronate biosynthesis in Nocardiopsis metallicus

Class: Nucleotide-sugar biosynthesis. Proteins placed by automatic annotation (unreviewed entries).

Sub-pathway: UDP-alpha-D-glucuronate from UDP-alpha-D-glucose
Step 1 of 1: UDP-glucose 6-dehydrogenase (EC 1.1.1.22). Genes: HNR07_003956 (A0A840W734)
  UDP-alpha-D-glucose + 2 NAD(+) + H2O = UDP-alpha-D-glucuronate + 2 NADH + 3 H(+) [RHEA:23596]
